A KEGG organism pathway
Organism: Tepidanaerobacter acetatoxydans Re1 (Prokaryotes > Bacteria > Clostridia > Tepidanaerobacter)
Derived from the reference map by orthology, which does not show that the pathway is active here.

Reaction sequence 1
Step 1: alpha-D-Glucose => alpha-D-Glucose 6-phosphate. ATP + alpha-D-Glucose <=> ADP + alpha-D-Glucose 6-phosphate (R01786, EC 2.7.1.1, 2.7.1.2). Catalysed by hexokinase: TepRe1_1567; glucokinase: TepRe1_0743.
Step 2: alpha-D-Glucose 6-phosphate <=> D-Fructose 6-phosphate (R13199, EC 5.3.1.9). Catalysed by glucose/mannose-6-phosphate isomerase: TepRe1_0691, TepRe1_0745.
Step 3: D-Fructose 6-phosphate => D-Fructose 1,6-bisphosphate. ATP + D-Fructose 6-phosphate <=> ADP + D-Fructose 1,6-bisphosphate (R00756, EC 2.7.1.11). Catalysed by 6-phosphofructokinase 1: TepRe1_0710; ATP-dependent phosphofructokinase / diphosphate-dependent phosphofructokinase: TepRe1_0478, TepRe1_2209.
Step 4: D-Fructose 1,6-bisphosphate <=> Glycerone phosphate + D-Glyceraldehyde 3-phosphate (R01068, EC 4.1.2.13). Catalysed by fructose 1,6-bisphosphate aldolase/phosphatase: TepRe1_1706; fructose-bisphosphate aldolase, class II: TepRe1_0269, TepRe1_1682, TepRe1_2144, TepRe1_2542.
Step 5: Glycerone phosphate <=> D-Glyceraldehyde 3-phosphate. D-Glyceraldehyde 3-phosphate <=> Glycerone phosphate (R01015, EC 5.3.1.1). Catalysed by triosephosphate isomerase (TIM): TepRe1_1974.
Step 6: D-Glyceraldehyde 3-phosphate <=> 3-Phospho-D-glyceroyl phosphate. D-Glyceraldehyde 3-phosphate + Orthophosphate + NAD+ <=> 3-Phospho-D-glyceroyl phosphate + NADH + H+ (R01061, EC 1.2.1.12). Catalysed by glyceraldehyde 3-phosphate dehydrogenase (phosphorylating): TepRe1_1977.
Step 7: 3-Phospho-D-glyceroyl phosphate <=> 3-Phospho-D-glycerate. ATP + 3-Phospho-D-glycerate <=> ADP + 3-Phospho-D-glyceroyl phosphate (R01512, EC 2.7.2.3). Catalysed by phosphoglycerate kinase: TepRe1_1975.
Step 8: 3-Phospho-D-glycerate <=> 2-Phospho-D-glycerate. 2-Phospho-D-glycerate <=> 3-Phospho-D-glycerate (R01518, EC 5.4.2.12). Catalysed by 2,3-bisphosphoglycerate-independent phosphoglycerate mutase: TepRe1_1973.
Step 9: 2-Phospho-D-glycerate <=> Phosphoenolpyruvate. 2-Phospho-D-glycerate <=> Phosphoenolpyruvate + H2O (R00658, EC 4.2.1.11). Catalysed by enolase 1/2/3: TepRe1_1972.
Step 10: Phosphoenolpyruvate => Pyruvate. ATP + Pyruvate <=> ADP + Phosphoenolpyruvate (R00200, EC 2.7.1.40). Catalysed by pyruvate kinase: TepRe1_0711.

Reaction sequence 2
Step 1: Oxaloacetate => Phosphoenolpyruvate. ATP + Oxaloacetate <=> ADP + Phosphoenolpyruvate + CO2 (R00341, EC 4.1.1.49). Catalysed by phosphoenolpyruvate carboxykinase (ATP): TepRe1_0170.
Step 2: Phosphoenolpyruvate <=> 2-Phospho-D-glycerate. Reaction R00658 (TepRe1_1972), as in step 9 of reaction sequence 1.
Step 3: 2-Phospho-D-glycerate <=> 3-Phospho-D-glycerate. Reaction R01518 (TepRe1_1973), as in step 8 of reaction sequence 1.
Step 4: 3-Phospho-D-glycerate <=> 3-Phospho-D-glyceroyl phosphate. Reaction R01512 (TepRe1_1975), as in step 7 of reaction sequence 1.
Step 5: 3-Phospho-D-glyceroyl phosphate <=> D-Glyceraldehyde 3-phosphate. Reaction R01061 (TepRe1_1977), as in step 6 of reaction sequence 1.
Step 6: D-Glyceraldehyde 3-phosphate <=> Glycerone phosphate. Reaction R01015 (TepRe1_1974), as in step 5 of reaction sequence 1.
Step 7: Glycerone phosphate + D-Glyceraldehyde 3-phosphate <=> D-Fructose 1,6-bisphosphate. Reaction R01068 (TepRe1_1706, TepRe1_0269, TepRe1_1682, TepRe1_2144, TepRe1_2542), as in step 4 of reaction sequence 1.
Step 8: D-Fructose 1,6-bisphosphate => D-Fructose 6-phosphate. D-Fructose 1,6-bisphosphate + H2O <=> D-Fructose 6-phosphate + Orthophosphate (R00762, EC 3.1.3.11). Catalysed by fructose 1,6-bisphosphate aldolase/phosphatase: TepRe1_1706.

Reaction sequence 3 (genes listed for only part of it)
Step 1: Pyruvate + Thiamin diphosphate => 2-(alpha-Hydroxyethyl)thiamine diphosphate. Reaction R00014. No gene is listed for this step.
Step 2: 2-(alpha-Hydroxyethyl)thiamine diphosphate + Enzyme N6-(lipoyl)lysine => [Dihydrolipoyllysine-residue acetyltransferase] S-acetyldihydrolipoyllysine + Thiamin diphosphate. Reaction R03270. No gene is listed for this step.
Step 3: [Dihydrolipoyllysine-residue acetyltransferase] S-acetyldihydrolipoyllysine <=> Acetyl-CoA + Enzyme N6-(dihydrolipoyl)lysine. Acetyl-CoA + Enzyme N6-(dihydrolipoyl)lysine <=> CoA + [Dihydrolipoyllysine-residue acetyltransferase] S-acetyldihydrolipoyllysine (R02569, EC 2.3.1.12). Catalysed by pyruvate dehydrogenase E2 component (dihydrolipoyllysine-residue acetyltransferase): TepRe1_0644.
* Alternative to steps 1-3: Pyruvate => Acetyl-CoA. Pyruvate + CoA + NAD+ <=> Acetyl-CoA + CO2 + NADH + H+ (R00209, EC 1.2.1.104). Catalysed by dihydrolipoyl dehydrogenase: TepRe1_0308, TepRe1_0556, TepRe1_0645; pyruvate dehydrogenase E2 component (dihydrolipoyllysine-residue acetyltransferase): TepRe1_0644. Alternatively: 2 Reduced ferredoxin + Acetyl-CoA + CO2 + 2 H+ <=> 2 Oxidized ferredoxin + Pyruvate + CoA (R01196, EC 1.2.7.1, 1.2.7.11). Catalysed by pyruvate ferredoxin oxidoreductase alpha subunit: TepRe1_2201; pyruvate ferredoxin oxidoreductase beta subunit: TepRe1_2200; pyruvate ferredoxin oxidoreductase delta subunit: TepRe1_2202; pyruvate ferredoxin oxidoreductase gamma subunit: TepRe1_2203; 2-oxoglutarate/2-oxoacid ferredoxin oxidoreductase subunit alpha: TepRe1_1301; 2-oxoglutarate/2-oxoacid ferredoxin oxidoreductase subunit beta: TepRe1_1302; pyruvate-ferredoxin/flavodoxin oxidoreductase: TepRe1_1988. Alternatively: Pyruvate + CoA + Oxidized flavodoxin <=> Acetyl-CoA + CO2 + Reduced flavodoxin (R10866, EC 1.2.8.1). Catalysed by pyruvate-ferredoxin/flavodoxin oxidoreductase: TepRe1_1988.
Step 4: Enzyme N6-(dihydrolipoyl)lysine <=> Enzyme N6-(lipoyl)lysine. Enzyme N6-(dihydrolipoyl)lysine + NAD+ <=> Enzyme N6-(lipoyl)lysine + NADH + H+ (R07618, EC 1.8.1.4). Catalysed by dihydrolipoyl dehydrogenase: TepRe1_0308, TepRe1_0556, TepRe1_0645.

Further reactions
* beta-D-Glucose => beta-D-Glucose 6-phosphate. ATP + beta-D-Glucose <=> ADP + beta-D-Glucose 6-phosphate (R01600, EC 2.7.1.1, 2.7.1.2). Catalysed by hexokinase: TepRe1_1567; glucokinase: TepRe1_0743.
* alpha-D-Glucose 6-phosphate <=> beta-D-Glucose 6-phosphate (R02739, EC 5.3.1.9). Catalysed by glucose/mannose-6-phosphate isomerase: TepRe1_0691, TepRe1_0745.
* alpha-D-Glucose 6-phosphate <=> beta-D-Fructose 6-phosphate (R02740, EC 5.3.1.9). Catalysed by glucose/mannose-6-phosphate isomerase: TepRe1_0691, TepRe1_0745.
* D-Fructose 6-phosphate <=> D-Fructose 1,6-bisphosphate. Diphosphate + D-Fructose 6-phosphate <=> Orthophosphate + D-Fructose 1,6-bisphosphate (R00764, EC 2.7.1.90). Catalysed by ATP-dependent phosphofructokinase / diphosphate-dependent phosphofructokinase: TepRe1_0478, TepRe1_2209.
* Pyruvate <=> Phosphoenolpyruvate. ATP + Pyruvate + Orthophosphate <=> AMP + Phosphoenolpyruvate + Diphosphate (R00206, EC 2.7.9.1). Catalysed by pyruvate, orthophosphate dikinase: TepRe1_1118.
* Acetaldehyde <=> Acetate. Acetaldehyde + NAD+ + H2O <=> Acetate + NADH + H+ (R00710, EC 1.2.1.3). Catalysed by aldehyde dehydrogenase (NAD+): TepRe1_0132.
* D-Glucose 1-phosphate <=> alpha-D-Glucose 6-phosphate (R00959, EC 5.4.2.2). Catalysed by phosphomannomutase / phosphoglucomutase: TepRe1_0656.
* D-Glucose => alpha-D-Glucose 6-phosphate. Protein N(pi)-phospho-L-histidine + D-Glucose <=> Protein histidine + alpha-D-Glucose 6-phosphate (R02738, EC 2.7.1.199). Catalysed by sugar PTS system EIIA component: TepRe1_1737.
* Salicin => Salicin 6-phosphate. Protein N(pi)-phospho-L-histidine + Salicin <=> Protein histidine + Salicin 6-phosphate (R04394, EC 2.7.1.-). Catalysed by sugar PTS system EIIA component: TepRe1_1737.
* Salicin 6-phosphate => beta-D-Glucose 6-phosphate. Salicin 6-phosphate + H2O <=> Salicyl alcohol + beta-D-Glucose 6-phosphate (R05134, EC 3.2.1.86). Catalysed by 6-phospho-beta-glucosidase: TepRe1_2193; 6-phospho-beta-glucosidase: TepRe1_1631, TepRe1_2258.
* Arbutin => Arbutin 6-phosphate. Protein N(pi)-phospho-L-histidine + Arbutin <=> Protein histidine + Arbutin 6-phosphate (R05132, EC 2.7.1.-). Catalysed by sugar PTS system EIIA component: TepRe1_1737.
* Arbutin 6-phosphate => beta-D-Glucose 6-phosphate. Arbutin 6-phosphate + H2O <=> Hydroquinone + beta-D-Glucose 6-phosphate (R05133, EC 3.2.1.86). Catalysed by 6-phospho-beta-glucosidase: TepRe1_2193; 6-phospho-beta-glucosidase: TepRe1_1631, TepRe1_2258.

Compounds on the reference map, across all species
Pyruvate; Acetyl-CoA; D-Glucose; Acetate; Oxaloacetate; Thiamin diphosphate; Phosphoenolpyruvate; Acetaldehyde; D-Fructose 6-phosphate; D-Glucose 1-phosphate; Glycerone phosphate; D-Glyceraldehyde 3-phosphate; (S)-Lactate; 3-Phospho-D-glycerate; beta-D-Glucose; 3-Phospho-D-glyceroyl phosphate; alpha-D-Glucose; D-Fructose 1,6-bisphosphate; Ethanol; 2-Phospho-D-glycerate; alpha-D-Glucose 6-phosphate; 2,3-Bisphospho-D-glycerate; beta-D-Glucose 6-phosphate; Salicin; 2-(alpha-Hydroxyethyl)thiamine diphosphate; Arbutin; Arbutin 6-phosphate; Salicin 6-phosphate; Enzyme N6-(lipoyl)lysine; Enzyme N6-(dihydrolipoyl)lysine; [Dihydrolipoyllysine-residue acetyltransferase] S-acetyldihydrolipoyllysine

This pathway is Glycolysis / Gluconeogenesis - Tepidanaerobacter acetatoxydans Re1.
KEGG pathway tep00010
Class: Metabolism > Carbohydrate metabolism

Glycolysis is the process of converting glucose into pyruvate and generating small amounts of ATP (energy) and NADH (reducing power). It is a central pathway that produces important precursor metabolites: six-carbon compounds of glucose-6P and fructose-6P and three-carbon compounds of glycerone-P, glyceraldehyde-3P, glycerate-3P, phosphoenolpyruvate, and pyruvate. Acetyl-CoA, another important precursor metabolite, is produced by oxidative decarboxylation of pyruvate. When the enzyme genes of this pathway are examined in completely sequenced genomes, the reaction steps of three-carbon compounds from glycerone-P to pyruvate form a conserved core module, which is found in almost all organisms and which sometimes contains operon structures in bacterial genomes. Gluconeogenesis is a synthesis pathway of glucose from noncarbohydrate precursors. It is essentially a reversal of glycolysis with minor variations of alternative paths.

Modules complete in this genome
* Glycolysis, core module involving three-carbon compounds (M00002)
* Gluconeogenesis, oxaloacetate => fructose-6P (M00003)
* Glycolysis (Embden-Meyerhof pathway), glucose => pyruvate (M00001)
* Pyruvate oxidation, pyruvate => acetyl-CoA (M00307)

Related pathways
* Citrate cycle (TCA cycle); Pentose phosphate pathway; Starch and sucrose metabolism; Pyruvate metabolism; Propanoate metabolism; Carbon fixation by Calvin cycle
